# Amino acid metabolism > biosynthesis > aspartate family > aspartate-derived amino acids > homoserine kinase

Organism: Quercus lobata
Source: MapMan bin assignment (PLAZA 5.0)

Genes assigned to this bin (1):
- HSK (homoserine kinase)

Identifier: 4.1.2.2.5
Parent bin: Amino acid metabolism > biosynthesis > aspartate family > aspartate-derived amino acids
